Organism: Rohdeia mirabilis. Proteins placed by automatic annotation (unreviewed entries).

Member: preQ1 synthase (EC 1.7.1.13). Genes: queF (Pla163_16090, A0A518CZ46)
  7-aminomethyl-7-carbaguanine + 2 NADP(+) = 7-cyano-7-carbaguanine + 2 NADPH + 3 H(+) [RHEA:13409]
Member: tRNA-guanosine(34) preQ1 transglycosylase (EC 2.4.2.29). Genes: tgt (Pla163_24790, A0A518D1J5)
  7-aminomethyl-7-carbaguanine + guanosine(34) in tRNA = 7-aminomethyl-7-carbaguanosine(34) in tRNA + guanine [RHEA:24104]
Member: S-adenosylmethionine:tRNA ribosyltransferase-isomerase (EC 2.4.99.17). Genes: queA (Pla163_08070, A0A518CWV8)
  7-aminomethyl-7-carbaguanosine(34) in tRNA + S-adenosyl-L-methionine = epoxyqueuosine(34) in tRNA + adenine + L-methionine + 2 H(+) [RHEA:32155]

Pathway: tRNA-queuosine biosynthesis (trna modification) in Rohdeia mirabilis.
